# Streptomycin biosynthesis - Malaciobacter canalis
KEGG pathway acaa00521
Organism: Malaciobacter canalis (Prokaryotes > Bacteria > Campylobacterota > Malaciobacter)
Projected from a reference pathway through KEGG orthologs, so not all of it need apply to this organism.
Class: Metabolism > Biosynthesis of other secondary metabolites

[Reactions]
  D-Glucose 1-phosphate <=> D-Glucose 6-phosphate (R08639, EC 5.4.2.2). Catalysed by phosphomannomutase / phosphoglucomutase: ACAN_0026.
  1D-myo-Inositol 3-phosphate => myo-Inositol. 1D-myo-Inositol 3-phosphate + H2O <=> myo-Inositol + Orthophosphate (R01187, EC 3.1.3.25). Catalysed by myo-inositol-1(or 4)-monophosphatase: ACAN_1983, suhB (ACAN_0602).
